Organism: Amycolatopsis sulphurea. Proteins placed by automatic annotation (unreviewed entries).

Sub-pathway: isocitrate from oxaloacetate
Step 1 of 2: citrate synthase (unknown stereospecificity) (EC 2.3.3.16); citrate (Si)-synthase (EC 2.3.3.1). Genes: ATK36_4179 (A0A2A9FD05), ATK36_6220 (A0A2A9FKH8)
  oxaloacetate + acetyl-CoA + H2O = citrate + CoA + H(+) [RHEA:16845]
Step 2 of 2: aconitate hydratase (EC 4.2.1.3). Genes: ATK36_0974 (A0A2A9G3G1)
  citrate = D-threo-isocitrate [RHEA:10336]

Sub-pathway: succinyl-CoA from 2-oxoglutarate (dehydrogenase route)
Step 1 of 1: dihydrolipoyllysine-residue succinyltransferase (EC 2.3.1.61); oxoglutarate dehydrogenase (succinyl-transferring) (EC 1.2.4.2). Genes: ATK36_4710 (A0A2A9FG41)
  N(6)-[(R)-dihydrolipoyl]-L-lysyl-[protein] + succinyl-CoA = N(6)-[(R)-S(8)-succinyldihydrolipoyl]-L-lysyl-[protein] + CoA [RHEA:15213]
  N(6)-[(R)-lipoyl]-L-lysyl-[protein] + 2-oxoglutarate + H(+) = N(6)-[(R)-S(8)-succinyldihydrolipoyl]-L-lysyl-[protein] + CO2 [RHEA:12188]

Sub-pathway: succinate from succinyl-CoA (ligase route)
Step 1 of 1: succinate--CoA ligase (ADP-forming) (EC 6.2.1.5); succinate--CoA ligase (GDP-forming) (EC 6.2.1.4). Genes: sucD (ATK36_2572, A0A2A9F7Y7), sucC (ATK36_2573, A0A2A9F8N3)
  succinate + ATP + CoA = succinyl-CoA + ADP + phosphate [RHEA:17661]
  GTP + succinate + CoA = succinyl-CoA + GDP + phosphate [RHEA:22120]

Sub-pathway: fumarate from succinate (eukaryal route)
Step 1 of 1: succinate dehydrogenase (EC 1.3.5.1). Genes: ATK36_2535 (A0A2A9FAG4)
  a quinone + succinate = fumarate + a quinol [RHEA:40523]

Sub-pathway: (S)-malate from fumarate
Step 1 of 1: fumarate hydratase (EC 4.2.1.2). Genes: fumC (ATK36_4586, A0A2A9FFB0)
  (S)-malate = fumarate + H2O [RHEA:12460]

Not placed at a step:
Other members. Genes: ATK36_4162 (A0A2A9FDM8), ATK36_4373 (A0A2A9FE68)

Pathway: tricarboxylic acid cycle (carbohydrate metabolism) in Amycolatopsis sulphurea.
